Organism: Pseudozyma hubeiensis SY62. Proteins placed by automatic annotation (unreviewed entries).

Other members. Genes: PHSY_001870 (R9NZS1), PHSY_006711 (R9PCI1)

Pathway: protein neddylation (protein modification) in Pseudozyma hubeiensis SY62.
